L-lysine degradation via saccharopine pathway in Gallaecimonas pentaromativorans

Class: Amino-acid degradation. Proteins placed by automatic annotation (unreviewed entries).

Sub-pathway: glutaryl-CoA from L-lysine
Step 6 of 6: dihydrolipoyllysine-residue succinyltransferase (EC 2.3.1.61). Genes: EDC28_10637 (A0A3N1PDB1)
  N(6)-[(R)-dihydrolipoyl]-L-lysyl-[protein] + succinyl-CoA = N(6)-[(R)-S(8)-succinyldihydrolipoyl]-L-lysyl-[protein] + CoA [RHEA:15213]
